A KEGG organism pathway
Organism: Imperialibacter roseus (Prokaryotes > Bacteria > Bacteroidota > Imperialibacter)
Projected from a reference pathway through KEGG orthologs, so not all of it need apply to this organism.
Only part of this genome's gene assignments is listed here.

[Genes]
  ligA (RT717_10575): DNA ligase (NAD+) [K01972; EC 6.5.1.2]
  polA (RT717_23880): DNA polymerase I [K02335; EC 2.7.7.7]
  mutY (RT717_25135): A/G-specific adenine glycosylase [K03575; EC 3.2.2.31]
  ung (RT717_01630): uracil-DNA glycosylase [K03648; EC 3.2.2.27]
  recJ (RT717_23630): single-stranded-DNA-specific exonuclease [K07462; EC 3.1.-.-]
  nth (RT717_25100): endonuclease III [K10773; EC 3.2.2.-, 4.2.99.18]

The pathway described above: Base excision repair - Imperialibacter roseus
KEGG pathway iro03410
Class: Genetic Information Processing > Replication and repair
